One subsystem of 2759694.3 (emmamglass/bacterialvaginosis_interactions), a genome-scale metabolic model of Gardnerella massiliensis: 10 reactions and 6 genes.
The model file names no subsystems; reactions are grouped by the subsystem or pathway that their identifiers have in BiGG, VMH, KEGG or MetaCyc, so a group may be only a fragment of its pathway.
The model names genes by KEGG entries, such as gva:HMPREF0424_1063. These are probably homologs, not this organism's own genes.

1. ATP:pantothenate 4'-phosphotransferase, EC 2.7.1.33, 2.7.1.34
   Pantetheine + ATP ⇌ Phosphopantetheine + ADP + H+  (cytosol)
   Genes: gva:HMPREF0424_1063

2. Pantetheine-Phosphate Adenylyltransferase, EC 2.7.7.3
   Phosphopantetheine + ATP → Dephospho-CoA + PPi  (cytosol)
   Genes: gva:HMPREF0424_0332

3. Dephospho-Coa Kinase, EC 2.7.1.24
   ATP + Dephospho-CoA → ADP + CoA + H+  (cytosol)
   Genes: gvg:HMPREF0421_20978

4. ATP:pantothenate 4'-phosphotransferase, EC 2.7.1.33
   N-Pantothenoylcysteine + ATP ⇌ (R)-4'-Phosphopantothenoyl-L-cysteine + ADP + H+  (cytosol)
   Genes: gva:HMPREF0424_1063

5. CoA:apo-[acyl-carrier-protein] pantetheinephosphotransferase, EC 2.7.8.-, 2.7.8.7
   apo-ACP + CoA ⇌ Adenosine 3-5-bisphosphate + ACP  (cytosol)
   Genes: gva:HMPREF0424_1194

6. Acetolactate Synthase, EC 2.2.1.6
   2 Pyruvate + H+ → ALCTT + CO2  (cytosol)
   Genes: gva:HMPREF0424_1043

7. (R)-pantetheine amidohydrolase, EC 3.5.1.92
   H2O + Pantetheine ⇌ Cysteamine + PAN  (cytosol)

8. ATP:pantothenate 4'-phosphotransferase, EC 2.7.1.33
   PAN + ATP ⇌ 4-phosphopantothenate + ADP + H+  (cytosol)
   Genes: gva:HMPREF0424_1063

9. Pantothenate amidohydrolase, EC 3.5.1.22
   H2O + PAN ⇌ beta-Alanine + Pantoate  (cytosol)

10. (R)-Pantoate:NADP+ 2-oxidoreductase, EC 1.1.1.169
   Pantoate + NADP ⇌ 2-Dehydropantoate + NADPH + H+  (cytosol)
   Genes: gva:HMPREF0424_1333

Subsystem: Pantothenate and CoA biosynthesis